Protein biosynthesis > ribosome biogenesis > small ribosomal subunit (SSU) > SSU processome > pre-40S ribosomal subunit nuclear assembly > assembly factor (Rrp9/YAO1)
Brassica napus, MapMan bin assignment (PLAZA 5.0)

Identifier: 17.1.3.2.1.8
Parent bin: Protein biosynthesis > ribosome biogenesis > small ribosomal subunit (SSU) > SSU processome > pre-40S ribosomal subunit nuclear assembly

Genes assigned to this bin (5):
- A03p30310
- C09p32350
- A09p25350
- C03p36580
- C06p38580
